A KEGG organism pathway
Organism: Alcaligenes sp. NLF5-7 (Prokaryotes > Bacteria > Betaproteobacteria > Alcaligenes)
The steps and any description are KEGG's general ones. This genome's genes are matched to them by orthology.
Only part of this genome's gene assignments is listed here.

## Genes
ffs (MID00_03060): signal recognition particle 4.5S RNA [K01983]
secA (MID00_03435): preprotein translocase subunit SecA [K03070; EC 7.4.2.8]
secB (MID00_10240): preprotein translocase subunit SecB [K03071]
secE (MID00_08165): preprotein translocase subunit SecE [K03073]
secF (MID00_03900): preprotein translocase subunit SecF [K03074]
secG (MID00_13975): preprotein translocase subunit SecG [K03075]
secY (MID00_08505): preprotein translocase subunit SecY [K03076]
lepB (MID00_14340): signal peptidase I [K03100; EC 3.4.21.89]
lspA (MID00_13555): signal peptidase II [K03101; EC 3.4.23.36]
lspA (MID00_20150): signal peptidase II [K03101; EC 3.4.23.36]
ffh (MID00_05305): signal recognition particle subunit SRP54 [K03106; EC 3.6.5.4]
ftsY (MID00_11970): fused signal recognition particle receptor [K03110]
tatA (MID00_09365): sec-independent protein translocase protein TatA [K03116]
tatB (MID00_09360): sec-independent protein translocase protein TatB [K03117]
tatC (MID00_09355): sec-independent protein translocase protein TatC [K03118]
yajC (MID00_03890): preprotein translocase subunit YajC [K03210]
yidC (MID00_07995): YidC/Oxa1 family membrane protein insertase [K03217]

Name of this pathway: Protein export - Alcaligenes sp. NLF5-7
KEGG pathway alcn03060
Class: Genetic Information Processing > Folding, sorting and degradation
